MapMan bin: Protein biosynthesis > ribosome biogenesis > rRNA biosynthesis > post-transcriptional rRNA modification > methylation > C/D small nucleolar ribonucleoprotein (snoRNP) rRNA methylation complex
Species: Vanilla planifolia
Database: MapMan bin assignment (PLAZA 5.0)
Identifier: 17.1.1.2.1.5
Parent bin: Protein biosynthesis > ribosome biogenesis > rRNA biosynthesis > post-transcriptional rRNA modification > methylation
Child terms with annotated genes: Protein biosynthesis > ribosome biogenesis > rRNA biosynthesis > post-transcriptional rRNA modification > methylation > C/D small nucleolar ribonucleoprotein (snoRNP) rRNA methylation complex > methyltransferase component Nop1/fibrillarin (3); Protein biosynthesis > ribosome biogenesis > rRNA biosynthesis > post-transcriptional rRNA modification > methylation > C/D small nucleolar ribonucleoprotein (snoRNP) rRNA methylation complex > snoRNP scaffold component Nop56 (1); Protein biosynthesis > ribosome biogenesis > rRNA biosynthesis > post-transcriptional rRNA modification > methylation > C/D small nucleolar ribonucleoprotein (snoRNP) rRNA methylation complex > snoRNP scaffold component Nop58 (1); Protein biosynthesis > ribosome biogenesis > rRNA biosynthesis > post-transcriptional rRNA modification > methylation > C/D small nucleolar ribonucleoprotein (snoRNP) rRNA methylation complex > component Snu13 (3); Protein biosynthesis > ribosome biogenesis > rRNA biosynthesis > post-transcriptional rRNA modification > methylation > C/D small nucleolar ribonucleoprotein (snoRNP) rRNA methylation complex > auxiliary assembly component NUFIP (1)

Protein biosynthesis > ribosome biogenesis > rRNA biosynthesis > post-transcriptional rRNA modification > methylation > C/D small nucleolar ribonucleoprotein (snoRNP) rRNA methylation complex > methyltransferase component Nop1/fibrillarin (3):
- HPP92_002436
- HPP92_002410
- HPP92_012994

Protein biosynthesis > ribosome biogenesis > rRNA biosynthesis > post-transcriptional rRNA modification > methylation > C/D small nucleolar ribonucleoprotein (snoRNP) rRNA methylation complex > snoRNP scaffold component Nop56 (1):
HPP92_024996

Protein biosynthesis > ribosome biogenesis > rRNA biosynthesis > post-transcriptional rRNA modification > methylation > C/D small nucleolar ribonucleoprotein (snoRNP) rRNA methylation complex > snoRNP scaffold component Nop58 (1):
HPP92_012290

Protein biosynthesis > ribosome biogenesis > rRNA biosynthesis > post-transcriptional rRNA modification > methylation > C/D small nucleolar ribonucleoprotein (snoRNP) rRNA methylation complex > component Snu13 (3):
- HPP92_010463
- HPP92_017406
- HPP92_017418

Protein biosynthesis > ribosome biogenesis > rRNA biosynthesis > post-transcriptional rRNA modification > methylation > C/D small nucleolar ribonucleoprotein (snoRNP) rRNA methylation complex > auxiliary assembly component NUFIP (1):
- HPP92_007508
